UDP-N-acetyl-alpha-D-glucosamine biosynthesis in Naematelia encephala

Class: Nucleotide-sugar biosynthesis. Proteins placed by automatic annotation (unreviewed entries).

Sub-pathway: N-acetyl-alpha-D-glucosamine 1-phosphate from alpha-D-glucosamine 6-phosphate (route I)
Step 1 of 2: glucosamine-phosphate N-acetyltransferase (EC 2.3.1.4). Genes: BCR39DRAFT_560659 (A0A1Y2AUJ9)
  D-glucosamine 6-phosphate + acetyl-CoA = N-acetyl-D-glucosamine 6-phosphate + CoA + H(+) [RHEA:10292]
Step 2 of 2: phosphoacetylglucosamine mutase (EC 5.4.2.3). Genes: BCR39DRAFT_515735 (A0A1Y2BK07)
  N-acetyl-alpha-D-glucosamine 1-phosphate = N-acetyl-D-glucosamine 6-phosphate [RHEA:23804]

Sub-pathway: alpha-D-glucosamine 6-phosphate from D-fructose 6-phosphate
Step 1 of 1: glutamine--fructose-6-phosphate transaminase (isomerizing) (EC 2.6.1.16). Genes: BCR39DRAFT_581955 (A0A1Y2AP14)
  D-fructose 6-phosphate + L-glutamine = D-glucosamine 6-phosphate + L-glutamate [RHEA:13237]

Not placed at a step:
Other members. Genes: BCR39DRAFT_539600 (A0A1Y2AWN4), BCR39DRAFT_589050 (A0A1Y2AYY4)
